L-arginine biosynthesis in Streptomyces gardneri

Class: Amino-acid biosynthesis. Proteins placed by automatic annotation (unreviewed entries).

Sub-pathway: N(2)-acetyl-L-ornithine from L-glutamate
Step 1 of 4: amino-acid N-acetyltransferase (EC 2.3.1.1); glutamate N-acetyltransferase (EC 2.3.1.35). Genes: argJ (SGA01_50220, A0A4Y3RRF2)
  L-glutamate + acetyl-CoA = N-acetyl-L-glutamate + CoA + H(+) [RHEA:24292]
  N(2)-acetyl-L-ornithine + L-glutamate = N-acetyl-L-glutamate + L-ornithine [RHEA:15349]
Step 2 of 4: acetylglutamate kinase (EC 2.7.2.8). Genes: argB (SGA01_50210, A0A4Y3RNR7)
  N-acetyl-L-glutamate + ATP = N-acetyl-L-glutamyl 5-phosphate + ADP [RHEA:14629]
Step 3 of 4: N-acetyl-gamma-glutamyl-phosphate reductase (EC 1.2.1.38). Genes: argC (SGA01_50230, A0A4Y3RQU6)
  N-acetyl-L-glutamate 5-semialdehyde + phosphate + NADP(+) = N-acetyl-L-glutamyl 5-phosphate + NADPH + H(+) [RHEA:21588]
Step 4 of 4: acetylornithine transaminase (EC 2.6.1.11). Genes: argD (SGA01_50200, A0A4Y3RPD9)
  N(2)-acetyl-L-ornithine + 2-oxoglutarate = N-acetyl-L-glutamate 5-semialdehyde + L-glutamate [RHEA:18049]

Sub-pathway: carbamoyl phosphate from bicarbonate
Step 1 of 1: carbamoyl-phosphate synthase (glutamine-hydrolyzing) (EC 6.3.5.5). Genes: carA (SGA01_79770, A0A4Y3RXT8)
  hydrogencarbonate + L-glutamine + 2 ATP + H2O = carbamoyl phosphate + L-glutamate + 2 ADP + phosphate + 2 H(+) [RHEA:18633]
  L-glutamine + H2O = L-glutamate + NH4(+) [RHEA:15889]
Step 1 of 1: carbamoyl-phosphate synthase (glutamine-hydrolyzing) (EC 6.3.5.5); carbamoyl-phosphate synthase (ammonia) (EC 6.3.4.16). Genes: carB (SGA01_79760, A0A4Y3RWR2)
  hydrogencarbonate + L-glutamine + 2 ATP + H2O = carbamoyl phosphate + L-glutamate + 2 ADP + phosphate + 2 H(+) [RHEA:18633]
  hydrogencarbonate + NH4(+) + 2 ATP = carbamoyl phosphate + 2 ADP + phosphate + 2 H(+) [RHEA:18029]

Sub-pathway: L-arginine from L-ornithine and carbamoyl phosphate
Step 2 of 3: argininosuccinate synthase (EC 6.3.4.5). Genes: argG (SGA01_00540, A0A4Y3RAK6), argG (SGA01_04650, A0A4Y3RGE8)
  L-citrulline + L-aspartate + ATP = 2-(N(omega)-L-arginino)succinate + AMP + diphosphate + H(+) [RHEA:10932]
Step 3 of 3: argininosuccinate lyase (EC 4.3.2.1). Genes: argH (SGA01_50160, A0A4Y3RNF2)
  2-(N(omega)-L-arginino)succinate = fumarate + L-arginine [RHEA:24020]

Not placed at a step:
Other members. Genes: argR (SGA01_50190, A0A4Y3RQ09)
